A KEGG organism pathway
Organism: Thermothielavioides terrestris (Eukaryotes > Fungi > Ascomycetes > Sordariomycetes)
The steps and any description are KEGG's general ones. This genome's genes are matched to them by orthology.

[Genes]
- THITE_2110159: glycoside hydrolase family 3 protein [K01207; EC 3.2.1.52]

The pathway described above: beta-Lactam resistance - Thermothielavioides terrestris
KEGG pathway ttt01501
Class: Human Diseases > Drug resistance: antimicrobial
